Organism: Saccharomyces cerevisiae
Category: Metabolic

Summary
Collection of reactions involved in the brewing of beer

Reactions among these elements
1. 2-Methoxy-4-vinylphenol + Carbon dioxide <=> ferulic acid + Hydrogen Ion; catalysed by Ferulic acid decarboxylase 1 (FDC1)

Proteins
Ferulic acid decarboxylase 1 (FDC1, Q03034)

Compounds and other labels in the diagram
2-Methoxy-4-vinylphenol; 4-vinylguaiacol; Carbon dioxide; ferulic acid; Hydrogen Ion; hydron

Pathway: Beer Reactions (PW002719)